Trans-cinnamate biosynthesis in Cicer arietinum

Class: Phenylpropanoid metabolism. Proteins placed by automatic annotation (unreviewed entries).

Sub-pathway: trans-cinnamate from L-phenylalanine
Step 1 of 1: phenylalanine ammonia-lyase (EC 4.3.1.24); phenylalanine/tyrosine ammonia-lyase (EC 4.3.1.25). Genes: LOC101509831 (A0A1S2X8N9), LOC101493062 (A0A1S2XPS4), LOC101496077 (A0A1S2XSU7), LOC101507594 (A0A1S2Y0S7)
  L-phenylalanine = (E)-cinnamate + NH4(+) [RHEA:21384]
